# DNM1L
Organism: Homo sapiens
Evidence: text mining, prediction, high-throughput screens or automatic expansion of pathway diagrams; not curated as such by hand
Identifier: O00429
Protein name: Dynamin-1-like protein

Text-mined or predicted regulation:
- AKAP1 (A-kinase anchor protein 1, mitochondrial) acts on DNM1L [REACH; PMID 22049414, 24412345, 28556983, 32108342, 32312949]
- CALM1 (Calmodulin-1) acts on DNM1L [REACH; PMID 25672499, 33804169, 34728782]
- CALM2 (Calmodulin-2) acts on DNM1L [REACH; PMID 25672499, 33804169, 34728782]
- CALM3 (Calmodulin-3) acts on DNM1L [REACH; PMID 25672499, 33804169, 34728782]
- HIF1A (Hypoxia-inducible factor 1-alpha) acts on DNM1L [REACH; PMID 22628570, 29520173]
- HRES1 (Putative HTLV-1-related endogenous sequence) acts on DNM1L [REACH; PMID 23897774, 25012575]
- MFN2 (Mitofusin-2) acts on DNM1L [REACH; PMID 28743390, 29891783]
- RALBP1 (RalA-binding protein 1) acts on DNM1L [REACH; PMID 21822277, 28083595]
- RHOA (Transforming protein RhoA) acts on DNM1L [REACH; PMID 24167410, 29953931]
- STAT2 (Signal transducer and activator of transcription 2) acts on DNM1L [REACH, Sparser; PMID 26122121, 33080440]
- ZFP42 (Zinc finger protein 42 homolog) acts on DNM1L [Sparser; PMID 23939908, 28648983]
- ADRM1 (Proteasomal ubiquitin receptor ADRM1) acts on DNM1L [REACH; PMID 29209146]
- AGER (Advanced glycation end product-specific receptor) acts on DNM1L [REACH; PMID 30258050]
- ATF4 (Cyclic AMP-dependent transcription factor ATF-4) acts on DNM1L [REACH; PMID 27638049]
- CPT1A (Carnitine O-palmitoyltransferase 1, liver isoform) acts on DNM1L [REACH; PMID 34963686]
- CYCS (Cytochrome c) acts on DNM1L [REACH; PMID 32339784]
- DLGAP3 (DLG-associated protein 3) acts on DNM1L [Sparser; PMID 31242551]
- ESR1 (Estrogen receptor) acts on DNM1L [REACH; PMID 32001259]
- FUT2 (Galactoside alpha-(1,2)-fucosyltransferase 2) acts on DNM1L [REACH; PMID 27147971]
- FYN (Tyrosine-protein kinase Fyn) acts on DNM1L [REACH; PMID 33409551]
- GCG (Pro-glucagon) acts on DNM1L [REACH; PMID 33895160]
- GPBAR1 (G protein-coupled bile acid receptor 1) acts on DNM1L [REACH; PMID 29339725]
- GSK3A (Glycogen synthase kinase-3 alpha) acts on DNM1L [REACH; PMID 30398976]
- GSKIP (GSK3B-interacting protein) acts on DNM1L [REACH; PMID 25920809]
- HGF (Hepatocyte growth factor) acts on DNM1L [REACH; PMID 31138329]
- MAP3K14 (Mitogen-activated protein kinase kinase kinase 14) acts on DNM1L [REACH, Sparser; PMID 33723235]
- MAPK8 (Mitogen-activated protein kinase 8) acts on DNM1L [REACH; PMID 32346136]
- MAVS (Mitochondrial antiviral-signaling protein) acts on DNM1L [REACH; PMID 34337844]
- MDM2 (E3 ubiquitin-protein ligase Mdm2) acts on DNM1L [REACH; PMID 29452639]
- MPZ (Myelin protein P0) acts on DNM1L [REACH; PMID 31578315]
- MST1 (Hepatocyte growth factor-like protein) acts on DNM1L [REACH; PMID 33553168]
- NOD2 (Nucleotide-binding oligomerization domain-containing protein 2) acts on DNM1L [REACH; PMID 29290987]
- P4HB (Protein disulfide-isomerase) acts on DNM1L [REACH; PMID 30158524]
- PXN (Paxillin) acts on DNM1L [REACH; PMID 34475475]
- RAB32 (Ras-related protein Rab-32) acts on DNM1L [REACH; PMID 33634965]
- RALA (Ras-related protein Ral-A) acts on DNM1L [REACH; PMID 28083595]
- RIPK1 (Receptor-interacting serine/threonine-protein kinase 1) acts on DNM1L [REACH, Sparser; PMID 25396345]
- SERPINF1 (Pigment epithelium-derived factor) acts on DNM1L [REACH; PMID 27973457]
- TARDBP (TAR DNA-binding protein 43) acts on DNM1L [REACH; PMID 32760239]
- TBK1 (Serine/threonine-protein kinase TBK1) acts on DNM1L [REACH, Sparser; PMID 33596274]
- TNFRSF1A (Tumor necrosis factor receptor superfamily member 1A) acts on DNM1L [REACH; PMID 27362805]
- ULK1 (Serine/threonine-protein kinase ULK1) acts on DNM1L [REACH; PMID 30511961]
- YWHAG (14-3-3 protein gamma) acts on DNM1L [Sparser; PMID 23939908]
- Signalling regulators without a cited paper, each acts on DNM1L: DYRK2 [Sparser]
- AR (Androgen receptor) induces transcription of DNM1L [ExTRI; PMID 10454563, 21724752]
- DDIT3 (DNA damage-inducible transcript 3 protein) induces transcription of DNM1L [ExTRI; PMID 17726049]
- DDIT3 (DDIT3 upstream open reading frame protein) induces transcription of DNM1L [ExTRI; PMID 17726049]
- HIF1A (Hypoxia-inducible factor 1-alpha) regulates transcription of DNM1L [ARACNe-GTEx, PAZAR, DoRothEA confidence D; PMID 21447827]
- NCOA2 (Nuclear receptor coactivator 2) induces transcription of DNM1L [ExTRI; PMID 10454563]
- TAF1 (Transcription initiation factor TFIID subunit 1) induces transcription of DNM1L [ExTRI; PMID 9388200]
- TP53 (Cellular tumor antigen p53) induces transcription of DNM1L [ExTRI; PMID 17317671]
- Transcription factors without a cited paper, each regulates transcription of DNM1L: CEBPA, CTCF, E2F4, ETS1, FOXA1, GATA2, GATA3, STAT1, TFAP2C [PAZAR, DoRothEA confidence D]; FOXP1 [HOCOMOCO, PAZAR, DoRothEA confidence C]; SPI1 [ENCODE-proximal, PAZAR, DoRothEA confidence D]; THAP11 [HOCOMOCO, ReMap, DoRothEA confidence C]; ZNF639 [ARACNe-GTEx, ReMap, DoRothEA confidence C]
- Phosphorylation at Ser412 by TBK1 [REACH, Sparser; PMID 33596274]
- Phosphorylation at Ser572 by CDK1 [REACH, Sparser; PMID 17301055, 20824657, 25479550, 27726420, 33028809]; CDK5 [REACH, RLIMS-P, Sparser; PMID 26002103, 33498615]
- Phosphorylation at Ser616 by DNM1L [REACH, Sparser; PMID 22511751, 29217195, 29768513, 29981473, 30158524, 33553168, 35087616]; RALBP1 [REACH; PMID 21822277, 28083595]; HIF1A [REACH; PMID 22628570, 29520173]; STAT2 [REACH, Sparser; PMID 26122121, 33080440]; CALM3 [REACH; PMID 25672499, 34728782]; CALM2 [REACH; PMID 25672499, 34728782]; CALM1 [REACH; PMID 25672499, 34728782]; ZFP42 [Sparser; PMID 23939908, 28648983]; GSK3B [REACH; PMID 30337876]; ROCK1 [REACH, RLIMS-P; PMID 29654945]; LRRK2 [REACH; PMID 30022868]; RALA [REACH; PMID 28083595]; TNFRSF1A [REACH; PMID 27362805]; ADRM1 [REACH; PMID 29209146]; ULK1 [REACH; PMID 30511961]; P4HB [REACH; PMID 30158524]; NOD2 [REACH; PMID 29290987]; AGER [REACH; PMID 30258050]; RIPK1 [REACH, Sparser; PMID 25396345]; GPBAR1 [REACH; PMID 29339725]; HRES1 [REACH; PMID 25012575]; RHOA [REACH; PMID 29953931]; CYCS [REACH; PMID 32339784]; ESR1 [REACH; PMID 32001259]; MAPK8 [REACH; PMID 32346136]; FYN [REACH; PMID 33409551]; MAP3K14 [REACH, Sparser; PMID 33723235]; MST1 [REACH; PMID 33553168]; HGF [REACH; PMID 31138329]; PXN [REACH; PMID 34475475]; MAVS [REACH; PMID 34337844]; YWHAG [Sparser; PMID 23939908]; MPZ [REACH]; DYRK2 [Sparser]
- Phosphorylation at Ser637 by DNM1L [REACH; PMID 26977249, 28060722, 28743390, 29445732, 31551926, 33553168]; AKAP1 [REACH; PMID 22049414, 24412345, 28556983, 32108342, 32312949]; GSK3B [REACH; PMID 23185298, 25920809]; PINK1 [REACH; PMID 28060722, 32351292]; MFN2 [REACH; PMID 28743390, 29891783]; CDK5 [REACH; PMID 33804169]; MTOR [REACH; PMID 28484465]; HRES1 [REACH; PMID 23897774]; RHOA [REACH; PMID 24167410]; MST1 [REACH; PMID 33553168]; MPZ [REACH; PMID 31578315]; CALM3 [REACH; PMID 33804169]; CALM2 [REACH; PMID 33804169]; CALM1 [REACH; PMID 33804169]; ATF4 [REACH; PMID 27638049]; FUT2 [REACH; PMID 27147971]; SERPINF1 [REACH; PMID 27973457]; MDM2 [REACH; PMID 29452639]; GSKIP [REACH; PMID 25920809]; RAB32 [REACH; PMID 33634965]; GCG [REACH; PMID 33895160]; CPT1A [REACH; PMID 34963686]; TARDBP [REACH; PMID 32760239]; GSK3A [REACH; PMID 30398976]; DLGAP3 [Sparser; PMID 31242551]
- Phosphorylation at Ser684 by TBK1 [REACH; PMID 33596274]